Ribosome 50S subunit in Aquaspirillum LM1

Genome GCF_002002905.1 (Betaproteobacteria); 33 of 33 orthologous groups present.

- RplA, Ribosomal protein L1 (COG0081): BXU06_RS00945 (WP_077296084.1, 233 aa)
- RplB, Ribosomal protein L2 (COG0090): BXU06_RS01010 (WP_077296096.1, 277 aa)
- RplC, Ribosomal protein L3 (COG0087): BXU06_RS00995 (WP_077296093.1, 214 aa)
- RplD, Ribosomal protein L4 (COG0088): BXU06_RS01000 (WP_077296094.1, 206 aa)
- RplE, Ribosomal protein L5 (COG0094): BXU06_RS01055 (WP_077296104.1, 179 aa)
- RplF, Ribosomal protein L6P/L9E (COG0097): BXU06_RS01070 (WP_077296107.1, 177 aa)
- RplI, Ribosomal protein L9 (COG0359): BXU06_RS02320 (WP_077296441.1, 150 aa)
- RplJ, Ribosomal protein L10 (COG0244): BXU06_RS00950 (WP_077296085.1, 175 aa)
- RplK, Ribosomal protein L11 (COG0080): BXU06_RS00940 (WP_077296083.1, 143 aa)
- RplL, Ribosomal protein L7/L12 (COG0222): BXU06_RS00955 (WP_077296086.1, 123 aa)
- RplM, Ribosomal protein L13 (COG0102): BXU06_RS02965 (WP_077296676.1, 142 aa)
- RplN, Ribosomal protein L14 (COG0093): BXU06_RS01045 (WP_077296102.1, 122 aa)
- RplO, Ribosomal protein L15 (COG0200): BXU06_RS01090 (WP_077296111.1, 144 aa)
- RplP, Ribosomal protein L16/L10AE (COG0197): BXU06_RS01030 (WP_077296100.1, 138 aa)
- RplQ, Ribosomal protein L17 (COG0203): BXU06_RS01130 (WP_077296119.1, 132 aa)
- RplR, Ribosomal protein L18 (COG0256): BXU06_RS01075 (WP_077296108.1, 117 aa)
- RplS, Ribosomal protein L19 (COG0335): BXU06_RS11880 (WP_077299790.1, 126 aa)
- RplT, Ribosomal protein L20 (COG0292): BXU06_RS04300 (WP_077297157.1, 119 aa)
- RplU, Ribosomal protein L21 (COG0261): BXU06_RS12855 (WP_077300310.1, 103 aa)
- RplV, Ribosomal protein L22 (COG0091): BXU06_RS01020 (WP_077296098.1, 109 aa)
- RplW, Ribosomal protein L23 (COG0089): BXU06_RS01005 (WP_216352518.1, 100 aa)
- RplX, Ribosomal protein L24 (COG0198): BXU06_RS01050 (WP_077296103.1, 104 aa)
- RplY, Ribosomal protein L25 (general stress protein Ctc) (COG1825): BXU06_RS12315 (WP_077300015.1, 186 aa)
- RpmA, Ribosomal protein L27 (COG0211): BXU06_RS12860 (WP_077300313.1, 92 aa)
- RpmB, Ribosomal protein L28 (COG0227): BXU06_RS10895 (WP_077299457.1, 77 aa)
- RpmC, Ribosomal protein L29 (COG0255): BXU06_RS01035 (WP_077302535.1, 62 aa)
- RpmD, Ribosomal protein L30/L7E (COG1841): BXU06_RS01085 (WP_077296110.1, 61 aa)
- RpmE, Ribosomal protein L31 (COG0254): BXU06_RS05060 (WP_077297425.1, 70 aa)
- RpmF, Ribosomal protein L32 (COG0333): BXU06_RS02050 (WP_077296344.1, 59 aa)
- RpmG, Ribosomal protein L33 (COG0267): BXU06_RS10890 (WP_077299455.1, 51 aa)
- RpmH, Ribosomal protein L34 (COG0230): BXU06_RS17140 (WP_077302504.1, 44 aa)
- RpmI, Ribosomal protein L35 (COG0291): BXU06_RS04295 (WP_077297155.1, 65 aa)
- RpmJ, Ribosomal protein L36 (COG0257): BXU06_RS01105 (WP_077296114.1, 37 aa)
